One subsystem of EMBL GEMs Corynebacterium appendicis CIP 107643 DSM 44531, a genome-scale metabolic model of Corynebacterium appendicis CIP 107643 DSM 44531: 60 reactions and 35 genes.
The model file names no subsystems; reactions are grouped by the subsystem or pathway that their identifiers have in BiGG, VMH, KEGG or MetaCyc, so a group may be only a fragment of its pathway.

1. Adenosine deaminase, EC 3.5.4.4
   Adenosine + H+ + H2O → Inosine + Ammonium  (cytosol)

2. Inosine hydrolase, EC 3.2.2.8
   H2O + Inosine → Hypoxanthine + D-Ribose  (cytosol)
   Genes: WP_076599972.1

3. Hypoxanthine phosphoribosyltransferase (Hypoxanthine), EC 2.4.2.8
   Hypoxanthine + 5-Phospho-alpha-D-ribose 1-diphosphate → IMP + Diphosphate  (cytosol)
   Genes: WP_076598994.1

4. Adenylate kinase, EC 2.7.4.3
   AMP + ATP ⇌ 2 ADP  (cytosol)
   Genes: WP_076599140.1

5. Adentylate kinase (GTP), EC 2.7.4.4
   AMP + GTP ⇌ ADP + GDP  (cytosol)
   Genes: WP_076599140.1

6. Adenylate cyclase, EC 4.6.1.1
   ATP → CAMP + Diphosphate  (cytosol)
   Genes: WP_076598120.1 or WP_076598221.1

7. 3',5'-cyclic-nucleotide phosphodiesterase, EC 3.1.4.53
   CAMP + H2O → AMP + H+  (cytosol)

8. AMP nucleosidase, EC 3.2.2.4
   AMP + H2O → Adenine + Alpha-D-Ribose 5-phosphate  (cytosol)
   Genes: WP_076598213.1

9. Adenine phosphoribosyltransferase, EC 2.4.2.8
   Adenine + 5-Phospho-alpha-D-ribose 1-diphosphate → AMP + Diphosphate  (cytosol)
   Genes: WP_076599373.1

10. Ap4A synthetase, EC 2.7.7
   2 ATP + H+ → P1,P4-Bis(5'-adenosyl) tetraphosphate + Diphosphate  (cytosol)
   Genes: WP_076598984.1

11. Ap4A hydrolase, EC 3.6.1.41
   P1,P4-Bis(5'-adenosyl) tetraphosphate + H2O → 2 ADP + 2 H+  (cytosol)
   Genes: WP_084560596.1

12. ATP amine hydrolysis (spontaneous), EC 3.5.4.18
   ATP + H+ + H2O → ITP + Ammonium  (cytosol)
   Genes: none (spontaneous)

13. Adentylate kinase (ITP)
   AMP + ITP ⇌ ADP + IDP  (cytosol)
   Genes: WP_076599140.1

14. Nucleoside-triphosphatase (ITP), EC 3.6.1.5
   H2O + ITP → H+ + IDP + Phosphate  (cytosol)
   Genes: WP_076599806.1

15. Nucleoside triphosphate pyrophosphorylase (itp), EC 3.6.1.8
   H2O + ITP → H+ + IMP + Diphosphate  (cytosol)
   Genes: WP_084560741.1

16. Cytosine deaminase, EC 3.5.4.1
   Cytosine + H+ + H2O → Ammonium + Uracil  (cytosol)
   Genes: WP_076598176.1

17. Uracil phosphoribosyltransferase, EC 2.4.2.9
   5-Phospho-alpha-D-ribose 1-diphosphate + Uracil → Diphosphate + UMP  (cytosol)
   Genes: WP_076599210.1 or WP_076599403.1

18. UMP kinase, EC 2.7.4.4
   ATP + UMP ⇌ ADP + UDP  (cytosol)
   Genes: WP_076598525.1 or WP_076598911.1

19. Cytidylate kinase (CMP), EC 2.7.4.25
   ATP + CMP ⇌ ADP + CDP  (cytosol)
   Genes: WP_076598525.1

20. Nucleoside-diphosphate kinase (ATP:CDP), EC 2.7.4.6
   ATP + CDP ⇌ ADP + CTP  (cytosol)
   Genes: WP_076599655.1

21. Nucleoside-triphosphatase (CTP), EC 3.6.1.5
   CTP + H2O → CDP + H+ + Phosphate  (cytosol)
   Genes: WP_076599806.1

22. Ribonucleoside-diphosphate reductase (CDP), EC 1.17.4.1
   CDP + Reduced thioredoxin → DCDP + H2O + Oxidized thioredoxin  (cytosol)
   Genes: WP_076598318.1 or (WP_076599888.1 and WP_076599889.1)

23. Cytidylate kinase (dCMP), EC 2.7.4.25
   ATP + DCMP ⇌ ADP + DCDP  (cytosol)
   Genes: WP_076598525.1

24. Nucleoside-diphosphate kinase (ATP:dCDP), EC 2.7.4.6
   ATP + DCDP ⇌ ADP + DCTP  (cytosol)
   Genes: WP_076599655.1

25. DCTP deaminase, EC 3.5.4.13
   DCTP + H+ + H2O → DUTP + Ammonium  (cytosol)
   Genes: WP_076599511.1

26. DUTP diphosphatase, EC 3.6.1.23
   DUTP + H2O → DUMP + H+ + Diphosphate  (cytosol)
   Genes: WP_076598876.1 or WP_076599587.1

27. Thymidylate synthase, EC 2.1.1.45
   DUMP + 5,10-Methylenetetrahydrofolate → 7,8-Dihydrofolate + DTMP  (cytosol)
   Genes: WP_076598830.1 or WP_076599256.1

28. DTMP kinase, EC 2.7.4.9
   ATP + DTMP ⇌ ADP + DTDP  (cytosol)
   Genes: WP_076599827.1

29. Nucleoside-diphosphate kinase (ATP:dTDP), EC 2.7.4.6
   ATP + DTDP ⇌ ADP + DTTP  (cytosol)
   Genes: WP_076599655.1

30. Nucleoside triphosphate pyrophosphorylase (dttp), EC 3.6.1.19
   DTTP + H2O → DTMP + H+ + Diphosphate  (cytosol)
   Genes: WP_076599587.1

31. Nucleoside-diphosphate kinase (ATP:dUDP), EC 2.7.4.6
   ATP + DUDP ⇌ ADP + DUTP  (cytosol)
   Genes: WP_076599655.1

32. Nucleoside triphosphate pyrophosphorylase (dctp), EC 3.6.1.65
   DCTP + H2O → DCMP + H+ + Diphosphate  (cytosol)
   Genes: WP_076598452.1 or WP_076599587.1 or WP_084560781.1

33. Nucleoside triphosphate pyrophosphorylase (ctp), EC 3.6.1.8
   CTP + H2O → CMP + H+ + Diphosphate  (cytosol)
   Genes: WP_076598452.1 or WP_076599587.1 or WP_084560781.1

34. GTP diphosphohydrolase, EC 3.6.1.5
   GTP + 2 H2O → GMP + 2 H+ + 2 Phosphate  (cytosol)
   Genes: WP_076599374.1

35. Guanylate kinase (GMP:ATP), EC 2.7.4.8
   ATP + GMP ⇌ ADP + GDP  (cytosol)
   Genes: WP_076599410.1

36. GTP amine hydrolysis (spontaneous)
   GTP + H+ + H2O → Ammonium + XTP  (cytosol)
   Genes: none (spontaneous)

37. Nucleoside triphosphate pyrophosphorylase (xtp), EC 3.6.1.66
   H2O + XTP → H+ + Diphosphate + Xanthosine 5'-phosphate  (cytosol)
   Genes: WP_084560741.1

38. Nucleoside-diphosphate kinase (ATP:GDP), EC 2.7.4.6
   ATP + GDP ⇌ ADP + GTP  (cytosol)
   Genes: WP_076599655.1

39. Nucleoside-diphosphate kinase (ATP:UDP), EC 2.7.4.6
   ATP + UDP ⇌ ADP + UTP  (cytosol)
   Genes: WP_076599655.1

40. Nucleoside triphosphate pyrophosphorylase (utp), EC 3.6.1.8
   H2O + UTP → H+ + Diphosphate + UMP  (cytosol)
   Genes: WP_076599587.1

41. Nicotinate-nucleotide adenylyltransferase, EC 2.7.7.18
   ATP + H+ + Nicotinate D-ribonucleotide ⇌ Deamino-NAD+ + Diphosphate  (cytosol)
   Genes: WP_076599535.1

42. 5'-nucleotidase (UMP), EC 3.1.3.5
   H2O + UMP → Phosphate + Uridine  (periplasm)
   Genes: WP_076599844.1

43. Nucleoside-triphosphatase (GTP), EC 3.6.5.6
   GTP + H2O → GDP + H+ + Phosphate  (cytosol)
   Genes: WP_076599806.1

44. Nucleoside triphosphate pyrophosphorylase (gtp), EC 3.6.1.8
   GTP + H2O → GMP + H+ + Diphosphate  (cytosol)
   Genes: WP_076599587.1

45. Nucleoside triphosphate pyrophosphorylase (atp), EC 3.6.1.8
   ATP + H2O → AMP + H+ + Diphosphate  (cytosol)
   Genes: WP_076599587.1

46. Nucleoside triphosphate tripolyhydrolase
   GTP + H2O → Guanosine + Inorganic triphosphate  (cytosol)
   Genes: WP_076599580.1

47. Guanosine kinase, EC 2.7.1.73
   ATP + Guanosine → ADP + GMP + H+  (cytosol)

48. Ribonucleoside-diphosphate reductase (ADP), EC 1.17.4.1
   ADP + Reduced thioredoxin → DADP + H2O + Oxidized thioredoxin  (cytosol)
   Genes: WP_076598318.1

49. Deoxyadenylate kinase, EC 2.7.4.3
   ATP + DAMP ⇌ ADP + DADP  (cytosol)
   Genes: WP_076598362.1

50. Nucleoside-diphosphate kinase (ATP:dADP), EC 2.7.4.6
   ATP + DADP ⇌ ADP + DATP  (cytosol)
   Genes: WP_076599655.1

51. Nucleoside triphosphate pyrophosphorylase (datp), EC 3.6.1.19
   DATP + H2O → DAMP + H+ + Diphosphate  (cytosol)
   Genes: WP_076599587.1

52. Ribonucleoside-diphosphate reductase (GDP), EC 1.17.4.1
   GDP + Reduced thioredoxin → DGDP + H2O + Oxidized thioredoxin  (cytosol)
   Genes: WP_076598318.1 or (WP_076599888.1 and WP_076599889.1)

53. Deoxyguanylate kinase (dGMP:ATP), EC 2.7.4.8
   ATP + DGMP ⇌ ADP + DGDP  (cytosol)
   Genes: WP_076599410.1

54. Nucleoside-diphosphate kinase (ATP:dGDP), EC 2.7.4.6
   ATP + DGDP ⇌ ADP + DGTP  (cytosol)
   Genes: WP_076599655.1

55. Nucleoside triphosphate pyrophosphorylase (dgtp), EC 3.6.1.19
   DGTP + H2O → DGMP + H+ + Diphosphate  (cytosol)
   Genes: WP_076599587.1

56. Nucleoside triphosphate tripolyhydrolase, EC 3.1.5.1
   DGTP + H2O → Deoxyguanosine + Inorganic triphosphate  (cytosol)
   Genes: WP_076599580.1

57. Purine-nucleoside phosphorylase (Deoxyguanosine), EC 2.4.2.4
   Deoxyguanosine + Phosphate ⇌ 2-Deoxy-D-ribose 1-phosphate + Guanine  (cytosol)

58. Guanine deaminase, EC 3.5.4.3
   Guanine + H+ + H2O → Ammonium + Xanthine  (cytosol)
   Genes: WP_076598756.1

59. Xanthine phosphoribosyltransferase, EC 2.4.2.8
   5-Phospho-alpha-D-ribose 1-diphosphate + Xanthine → Diphosphate + Xanthosine 5'-phosphate  (cytosol)

60. Ribonucleoside-diphosphate reductase (UDP), EC 1.17.4.1
   Reduced thioredoxin + UDP → DUDP + H2O + Oxidized thioredoxin  (cytosol)
   Genes: WP_076598318.1

Genes: WP_076599140.1, WP_076598120.1, WP_076598221.1, WP_076599373.1, WP_076598213.1, WP_084560596.1, WP_076598984.1, WP_076598176.1, WP_076598525.1, WP_076598362.1, WP_076599511.1, WP_076599410.1, WP_076599827.1, WP_076598876.1, WP_076599587.1, WP_076599374.1, WP_076598756.1, WP_076598994.1, WP_076599972.1, WP_076599655.1, WP_076599535.1, WP_076599844.1, WP_076599806.1, WP_084560741.1, WP_076598452.1, WP_084560781.1, WP_076599580.1, WP_076598318.1, WP_076599888.1, WP_076599889.1, WP_076598830.1, WP_076599256.1, WP_076598911.1, WP_076599210.1, WP_076599403.1

Subsystem: Nucleotide Salvage Pathway